Trehalose biosynthesis in Gluconacetobacter azotocaptans

Class: Glycan biosynthesis. Proteins placed by automatic annotation (unreviewed entries).

Member: trehalose-phosphatase (EC 3.1.3.12). Genes: otsB (HLH34_15640, A0A7W4JUX4)
  alpha,alpha-trehalose 6-phosphate + H2O = alpha,alpha-trehalose + phosphate [RHEA:23420]
Other members. Genes: treZ (HLH34_03675, A0A7W4JQH6)
